Organism: Salmonella enterica subsp. arizonae serovar 62:z4,z23:-. Proteins placed by automatic annotation (unreviewed entries).

Sub-pathway: glutathione from L-cysteine and L-glutamate
Step 2 of 2: glutathione synthase (EC 6.3.2.3). Genes: gshB (SARI_04550, A9MRC5)
  gamma-L-glutamyl-L-cysteine + glycine + ATP = glutathione + ADP + phosphate + H(+) [RHEA:13557]

Pathway: glutathione biosynthesis (sulfur metabolism) in Salmonella enterica subsp. arizonae serovar 62:z4,z23:-.
